Organism: Calamus simplicifolius
Source: MapMan bin assignment (PLAZA 5.0)

Genes assigned to this bin (1):
- CALSI_Maker00003034

MapMan bin: Protein homeostasis > ubiquitin-proteasome system > membrane-associated protein degradation > CDC48-NPL4-UFD1 chaperone complex > component NPL4
Identifier: 19.2.4.1.3
Parent bin: Protein homeostasis > ubiquitin-proteasome system > membrane-associated protein degradation > CDC48-NPL4-UFD1 chaperone complex
